# Nucleotide metabolism > pyrimidines > catabolism > 5'-nucleotidase

Organism: Helianthus annuus
Source: MapMan bin assignment (PLAZA 5.0)

Genes assigned to this bin (2):
- HanXRQChr08g0217341
- HanXRQChr02g0049321

Identifier: 6.2.4.1
Parent bin: Nucleotide metabolism > pyrimidines > catabolism
